Organism: Miscanthus sinensis
Source: MapMan bin assignment (PLAZA 5.0)

Genes assigned to this bin (2):
- Misin07G538300
- Misin08G328000

MapMan bin: Protein modification > S-nitrosylation > S-nitrosoglutathione reductase (GSNOR)
Identifier: 18.7.1
Parent bin: Protein modification > S-nitrosylation
